EMBL GEMs Prochlorothrix hollandica PCC 9006 CALU 1027: Riboflavin metabolism
Organism: Prochlorothrix hollandica PCC 9006 CALU 1027
3 reactions and 3 genes.
The model file names no subsystems; reactions are grouped by the subsystem or pathway that their identifiers have in BiGG, VMH, KEGG or MetaCyc, so a group may be only a fragment of its pathway.

- FMN + H2O -> Phosphate + Riboflavin in the cytosol. ACP1 FMN (EC 3.1.3.2), encoded by WP_017712226.1.
- GTP + 3 H2O -> Formate + 2 H+ + Diphosphate + 2 5 Diamino 6 hydroxy 4 5 phosphoribosylamino pyrimidine in the cytosol. GTP cyclohydrolase II, encoded by WP_017713993.1.
- H+ + H2O + 2 5 Diamino 6 hydroxy 4 5 phosphoribosylamino pyrimidine -> 5-Amino-6-(5'-phosphoribosylamino)uracil + Ammonium in the cytosol. Diaminohydroxyphosphoribosylaminopyrimidine deaminase, encoded by WP_017712752.1.

Genes: WP_017712226.1, WP_017712752.1, WP_017713993.1